# alpha-Linolenic acid metabolism - Micromonospora robiginosa
KEGG pathway mfeu00592
Organism: Micromonospora robiginosa (Prokaryotes > Bacteria > Actinomycetota > Micromonospora)
The steps and any description are KEGG's general ones. This genome's genes are matched to them by orthology.
Class: Metabolism > Lipid metabolism

Reactions:
OPC8-CoA => trans-2-Enoyl-OPC8-CoA. OPC8-CoA + FAD <=> trans-2-Enoyl-OPC8-CoA + FADH2 (R07888, EC 1.3.3.6). Catalysed by acyl-CoA oxidase: H1D33_18510.
3-Oxo-OPC8-CoA => OPC6-CoA. OPC6-CoA + Acetyl-CoA <=> CoA + 3-Oxo-OPC8-CoA (R07891, EC 2.3.1.16). Catalysed by acetyl-CoA acyltransferase: H1D33_06210, H1D33_14920, H1D33_21345.
OPC6-CoA => trans-2-Enoyl-OPC6-CoA. OPC6-CoA + FAD <=> trans-2-Enoyl-OPC6-CoA + FADH2 (R07892, EC 1.3.3.6). Catalysed by acyl-CoA oxidase: H1D33_18510.
3-Oxo-OPC6-CoA => OPC4-CoA. OPC4-CoA + Acetyl-CoA <=> CoA + 3-Oxo-OPC6-CoA (R07895, EC 2.3.1.16). Catalysed by acetyl-CoA acyltransferase: H1D33_06210, H1D33_14920, H1D33_21345.
OPC4-CoA => trans-2-Enoyl-OPC4-CoA. OPC4-CoA + FAD <=> trans-2-Enoyl-OPC4-CoA + FADH2 (R07896, EC 1.3.3.6). Catalysed by acyl-CoA oxidase: H1D33_18510.
3-Oxo-OPC4-CoA => (+)-7-Isojasmonic acid CoA. (+)-7-Isojasmonic acid CoA + Acetyl-CoA <=> CoA + 3-Oxo-OPC4-CoA (R07899, EC 2.3.1.16). Catalysed by acetyl-CoA acyltransferase: H1D33_06210, H1D33_14920, H1D33_21345.
